BMID000000141998_fly (Mouse-GEM): Pentose phosphate pathway
Organism: Drosophila melanogaster
28 reactions and 36 genes.
The model file names no subsystems; reactions are grouped by the subsystem or pathway that their identifiers have in BiGG, VMH, KEGG or MetaCyc, so a group may be only a fragment of its pathway.

reaction | equation | compartment | EC | gene rule | PMID
MNXR55861_i: 1 H(+) + 1 AMP + 1 5-phosphoribosyl diphosphate = 1 ATP + 1 D-ribose 5-phosphate | H(+) + AMP + 5-phosphoribosyl diphosphate <=> ATP + D-ribose 5-phosphate | intracellular | 2.7.6.1 | Dmel_CG6767_i or Dmel_CG6767_2_i or MetaCyc_FBGN0039790_MONOMER_i or MetaCyc_FBGN0036030_MONOMER_i | -
MNXR57089_i: 1 H(+) + 1 ADP + 1 D-ribose 5-phosphate = 1 ATP + 1 beta-D-ribose | H(+) + ADP + D-ribose 5-phosphate <=> ATP + beta-D-ribose | intracellular | 2.7.1.15 | Dmel_CG13369_i or Dmel_CG17010_i | -
MNXR4190_i: 1 H2O + 1 6-O-phosphono-D-glucono-1,5-lactone = 1 H(+) + 1 6-phosphonatooxy-D-gluconate | H2O + 6-O-phosphono-D-glucono-1,5-lactone => H(+) + 6-phosphonatooxy-D-gluconate | intracellular | 3.1.1.31 | Dmel_CG17333_i or MetaCyc_FBGN0030239_MONOMER_i | -
MNXR2794_i: 1 H(+) + 1 6-phosphonatooxy-D-gluconate + 1 ADP = 1 ATP + 1 D-gluconate | H(+) + ADP + 6-phosphonatooxy-D-gluconate => ATP + D-gluconate | intracellular | 2.7.1.12 | - | -
MNXR7637_i: 1 H2O + 1 2-dehydro-3-deoxy-D-gluconate = 1 D-gluconate | H2O + 2-dehydro-3-deoxy-D-gluconate <=> D-gluconate | intracellular | 4.2.1.39 | - | -
MNXR5689_i: 1 H2O + 1 D-glucono-1,5-lactone = 1 H(+) + 1 D-gluconate | H2O + D-glucono-1,5-lactone <=> H(+) + D-gluconate | intracellular | 3.1.1.17 | - | -
MNXR1874_i: 1 H2O + 1 2-dehydro-3-deoxy-6-phosphonato-D-gluconate(3-) = 1 6-phosphonatooxy-D-gluconate | H2O + 2-dehydro-3-deoxy-6-phosphonato-D-gluconate(3-) <=> 6-phosphonatooxy-D-gluconate | intracellular | 4.2.1.12 | - | -
MNXR4191_i: 1 H(+) + 1 6-phospho-2-dehydro-D-gluconate(3-) + 1 NADPH = 1 6-phosphonatooxy-D-gluconate + 1 NADP(+) | H(+) + NADPH + 6-phospho-2-dehydro-D-gluconate(3-) <=> NADP(+) + 6-phosphonatooxy-D-gluconate | intracellular | 1.1.1.43 | - | -
MNXR6068_i: 1 H(+) + 1 D-glucono-1,5-lactone + 1 NADPH = 1 beta-D-glucose + 1 NADP(+) | H(+) + NADPH + D-glucono-1,5-lactone <=> NADP(+) + beta-D-glucose | intracellular | 1.1.1.119, 1.1.1.47 | MetaCyc_FBGN0001112_MONOMER_i | -
MNXR56635_i: 1 AH2 + 1 D-glucono-1,5-lactone = 1 D-glucopyranose + 1 an oxidized electron acceptor | AH2 + D-glucono-1,5-lactone => D-glucopyranose + an oxidized electron acceptor | intracellular | 1.1.99.10, 1.1.99.35 | Dmel_CG12398_i or Dmel_CG12539_i | -
MNXR35645_i: 1 D-erythrose 4-phosphate(2-) + 1 beta-D-fructofuranose 6-phosphate(2-) = 1 sedoheptulose 7-phosphate(2-) + 1 D-glyceraldehyde 3-phosphate | beta-D-fructofuranose 6-phosphate(2-) + D-erythrose 4-phosphate(2-) => D-glyceraldehyde 3-phosphate + sedoheptulose 7-phosphate(2-) | intracellular | 2.2.1.2 | Dmel_CG2827_i or Dmel_CG2827_2_i or MetaCyc_FBGN0023477_MONOMER_i | -
MNXR1794_i: 1 D-glyceraldehyde 3-phosphate + 1 acetaldehyde = 1 2-deoxy-D-ribofuranose 5-phosphate(2-) | D-glyceraldehyde 3-phosphate + acetaldehyde => 2-deoxy-D-ribofuranose 5-phosphate(2-) | intracellular | 4.1.2.4 | Dmel_CG8525_i or MetaCyc_FBGN0020025_MONOMER_i or MetaCyc_FBGN0033735_MONOMER_i | -
MNXR34453_i: 1 H(+) + 1 2-deoxy-D-ribofuranose 5-phosphate(2-) + 1 ADP = 1 ATP + 1 Deoxyribose | H(+) + ADP + 2-deoxy-D-ribofuranose 5-phosphate(2-) <=> ATP + Deoxyribose | intracellular | 2.7.1.15 | Dmel_CG13369_i or Dmel_CG17010_i | -
MNXR56324_i: 1 sedoheptulose 7-phosphate(2-) + 1 D-glyceraldehyde 3-phosphate = 1 D-xylulose 5-phosphate(2-) + 1 D-ribose 5-phosphate | D-glyceraldehyde 3-phosphate + sedoheptulose 7-phosphate(2-) => D-ribose 5-phosphate + D-xylulose 5-phosphate(2-) | intracellular | 2.2.1.1 | Dmel_CG5103_i or Dmel_CG8036_i or Dmel_CG8036_2_i or MetaCyc_FBGN0037607_MONOMER_i or MetaCyc_FBGN0036784_MONOMER_i | -
MNXR4653_i: 1 D-xylulose 5-phosphate(2-) = 1 D-ribulose 5-phosphate(2-) | D-xylulose 5-phosphate(2-) => D-ribulose 5-phosphate(2-) | intracellular | 5.1.3.1 | Dmel_CG30499_i or MetaCyc_FBGN0050499_MONOMER_i | -
MNXR55894_i: 1 D-ribulose 5-phosphate(2-) = 1 D-ribose 5-phosphate | D-ribulose 5-phosphate(2-) => D-ribose 5-phosphate | intracellular | 5.3.1.20, 5.3.1.6 | Dmel_CG30410_i or MetaCyc_FBGN0050410_MONOMER_i | -
MNXR2793_i: 1 CO(2) + 1 D-ribulose 5-phosphate(2-) + 1 NADPH = 1 6-phosphonatooxy-D-gluconate + 1 NADP(+) | NADPH + CO(2) + D-ribulose 5-phosphate(2-) => NADP(+) + 6-phosphonatooxy-D-gluconate | intracellular | 1.1.1.-, 1.1.1.44 | Dmel_CG15093_i or Dmel_CG3724_i or MetaCyc_FBGN0004654_MONOMER_i or MetaCyc_FBGN0003074_MONOMER_i or MetaCyc_FBGN0034390_MONOMER_i or MetaCyc_FBGN0043456_MONOMER_i | -
MNXR5933_i: 1 D-ribulose 5-phosphate(2-) + 1 formaldehyde = 1 D-arabino-hex-3-ulose 6-phosphate(2-) | D-ribulose 5-phosphate(2-) + formaldehyde <=> D-arabino-hex-3-ulose 6-phosphate(2-) | intracellular | 4.1.2.-, 4.1.2.43 | - | -
MNXR5894_i: 1 H2O + 1 acetyl phosphate(2-) + 1 D-glyceraldehyde 3-phosphate = 1 D-xylulose 5-phosphate(2-) + 1 phosphate | D-glyceraldehyde 3-phosphate + H2O + acetyl phosphate(2-) <=> phosphate + D-xylulose 5-phosphate(2-) | intracellular | 4.1.2.22, 4.1.2.9 | - | -
MNXR1488_i: 1 pyruvate + 1 D-glyceraldehyde 3-phosphate = 1 2-dehydro-3-deoxy-6-phosphonato-D-gluconate(3-) | D-glyceraldehyde 3-phosphate + pyruvate <=> 2-dehydro-3-deoxy-6-phosphonato-D-gluconate(3-) | intracellular | 4.1.2.-, 4.1.2.14 | - | -
MNXR1485_i: 1 H(+) + 1 2-dehydro-3-deoxy-6-phosphonato-D-gluconate(3-) + 1 ADP = 1 ATP + 1 2-dehydro-3-deoxy-D-gluconate | H(+) + ADP + 2-dehydro-3-deoxy-6-phosphonato-D-gluconate(3-) <=> ATP + 2-dehydro-3-deoxy-D-gluconate | intracellular | 2.7.1.45 | - | -
MNXR13035_i: 1 pyruvate + 1 D-glyceraldehyde = 1 2-dehydro-3-deoxy-D-gluconate | pyruvate + D-glyceraldehyde <=> 2-dehydro-3-deoxy-D-gluconate | intracellular | 4.1.2.-, 4.1.2.14, 4.1.2.21 | - | -
MNXR55844_i: 1 alpha-D-ribose 1-phosphate(2-) = 1 D-ribose 5-phosphate | alpha-D-ribose 1-phosphate(2-) => D-ribose 5-phosphate | intracellular | 5.4.2.2, 5.4.2.7 | Dmel_CG5165_i or Dmel_CG8073_i or Dmel_CG8073_2_i | -
MNXR36337_i: 1 D-glucono-1,5-lactone + 1 Ubiquinol = 1 D-glucopyranose + 1 Ubiquinone | Ubiquinol + D-glucono-1,5-lactone => Ubiquinone + D-glucopyranose | intracellular | 1.1.5.2 | Dmel_CG12398_i or Dmel_CG12539_i | -
MNXR2757_i: 1 H(+) + 1 2-phospho-D-glycerate + 1 ADP = 1 D-glycerate + 1 ATP | H(+) + ADP + 2-phospho-D-glycerate => ATP + D-glycerate | intracellular | 2.7.1.165, 2.7.1.31 | MetaCyc_FBGN0031428_MONOMER_i | -
MNXR4396_i: 1 2-deoxy-alpha-D-ribose 1-phosphate(2-) = 1 2-deoxy-D-ribofuranose 5-phosphate(2-) | 2-deoxy-alpha-D-ribose 1-phosphate(2-) => 2-deoxy-D-ribofuranose 5-phosphate(2-) | intracellular | 5.4.2.7 | - | -
MNXR55872_i: 1 5-phosphoribosyl diphosphate + 1 ADP = 1 ATP + 1 alpha-D-ribose 1,5-bisphosphate | ADP + 5-phosphoribosyl diphosphate <=> ATP + alpha-D-ribose 1,5-bisphosphate | intracellular | 2.7.4.23 | - | -
MNXR8260_i: 1 H(+) + 1 6-phospho-2-dehydro-D-gluconate(3-) + 1 ADP = 1 ATP + 1 2-dehydro-D-gluconate | H(+) + ADP + 6-phospho-2-dehydro-D-gluconate(3-) <=> ATP + 2-dehydro-D-gluconate | intracellular | 2.7.1.13 | - | -

Genes: Dmel_CG13369_i, Dmel_CG17010_i, Dmel_CG8525_i, MetaCyc_FBGN0020025_MONOMER_i, MetaCyc_FBGN0033735_MONOMER_i, Dmel_CG6767_i, Dmel_CG6767_2_i, MetaCyc_FBGN0039790_MONOMER_i, MetaCyc_FBGN0036030_MONOMER_i, Dmel_CG5103_i, Dmel_CG8036_i, Dmel_CG8036_2_i, MetaCyc_FBGN0037607_MONOMER_i, MetaCyc_FBGN0036784_MONOMER_i, Dmel_CG30410_i, MetaCyc_FBGN0050410_MONOMER_i, Dmel_CG30499_i, MetaCyc_FBGN0050499_MONOMER_i, Dmel_CG15093_i, Dmel_CG3724_i, MetaCyc_FBGN0004654_MONOMER_i, MetaCyc_FBGN0003074_MONOMER_i, MetaCyc_FBGN0034390_MONOMER_i, MetaCyc_FBGN0043456_MONOMER_i, Dmel_CG17333_i, MetaCyc_FBGN0030239_MONOMER_i, Dmel_CG12398_i, Dmel_CG12539_i, Dmel_CG2827_i, Dmel_CG2827_2_i, MetaCyc_FBGN0023477_MONOMER_i, Dmel_CG5165_i, Dmel_CG8073_i, Dmel_CG8073_2_i, MetaCyc_FBGN0031428_MONOMER_i, MetaCyc_FBGN0001112_MONOMER_i